One subsystem of EMBL GEMs Streptomyces griseoplanus NRRL B 3064, a genome-scale metabolic model of Streptomyces griseoplanus NRRL B 3064: 112 reactions and 72 genes.
The model file names no subsystems; reactions are grouped by the subsystem or pathway that their identifiers have in BiGG, VMH, KEGG or MetaCyc, so a group may be only a fragment of its pathway.

1. 2',3'-cyclic-nucleotide phosphodiesterase (UMP) (periplasm), EC 3.1.4.16
   2',3'-Cyclic UMP + H2O => 3'-UMP + H+  (periplasm)
   Genes: WP_055590672.1

2. 3'-nucleotidase (UMP) (periplasm), EC 3.1.3.6
   3'-UMP + H2O => Phosphate + Uridine  (periplasm)
   Genes: WP_055590672.1

3. 2',3'-cyclic-nucleotide phosphodiesterase (CMP) (periplasm), EC 3.1.4.16
   2',3'-Cyclic CMP + H2O => 3'-cmp + H+  (periplasm)
   Genes: WP_055590672.1

4. 3'-nucleotidase (CMP) (periplasm), EC 3.1.3.6
   3'-cmp + H2O => Cytidine + Phosphate  (periplasm)
   Genes: WP_055590672.1

5. 2',3'-cyclic-nucleotide phosphodiesterase (AMP) (periplasm), EC 3.1.4.16
   2',3'-Cyclic AMP + H2O => 3'-AMP + H+  (periplasm)
   Genes: WP_055590672.1

6. 3'-nucleotidase (AMP) (periplasm), EC 3.1.3.6
   3'-AMP + H2O => Adenosine + Phosphate  (periplasm)
   Genes: WP_055590672.1

7. 2',3'-cyclic-nucleotide phosphodiesterase (GMP) (periplasm), EC 3.1.4.16
   2',3'-Cyclic GMP + H2O => 3'-GMP + H+  (periplasm)
   Genes: WP_055590672.1

8. 3'-nucleotidase (GMP) (periplasm), EC 3.1.3.6
   3'-GMP + H2O => Guanosine + Phosphate  (periplasm)
   Genes: WP_055590672.1

9. Adenylate kinase, EC 2.7.4.3
   AMP + ATP <=> 2 ADP  (cytosol)
   Genes: WP_055585121.1

10. Adentylate kinase (GTP), EC 2.7.4.4
   AMP + GTP <=> ADP + GDP  (cytosol)
   Genes: WP_055585121.1

11. Adenylate cyclase, EC 4.6.1.1
   ATP => CAMP + Diphosphate  (cytosol)
   Genes: WP_055589495.1 or WP_079063114.1

12. 3',5'-cyclic-nucleotide phosphodiesterase, EC 3.1.4.53
   CAMP + H2O => AMP + H+  (cytosol)
   Genes: WP_055589673.1

13. ADPribose diphosphatase, EC 3.6.1.13
   ADPribose + H2O => AMP + 2 H+ + Alpha-D-Ribose 5-phosphate  (cytosol)
   Genes: WP_055585095.1 or WP_055590506.1 or WP_055590542.1 or WP_079062960.1 or WP_079063709.1

14. Ap4A synthetase, EC 2.7.7
   2 ATP + H+ => P1,P4-Bis(5'-adenosyl) tetraphosphate + Diphosphate  (cytosol)
   Genes: WP_079063546.1

15. Ap4A hydrolase, EC 3.6.1.41
   P1,P4-Bis(5'-adenosyl) tetraphosphate + H2O => 2 ADP + 2 H+  (cytosol)
   Genes: WP_055585918.1 or WP_079063662.1

16. ATP amine hydrolysis (spontaneous), EC 3.5.4.18
   ATP + H+ + H2O => ITP + Ammonium  (cytosol)
   Genes: none (spontaneous)

17. Adentylate kinase (ITP)
   AMP + ITP <=> ADP + IDP  (cytosol)
   Genes: WP_055585121.1

18. Nucleoside-triphosphatase (ITP), EC 3.6.1.5
   H2O + ITP => H+ + IDP + Phosphate  (cytosol)
   Genes: WP_055585254.1 or WP_055591390.1

19. Nucleoside triphosphate pyrophosphorylase (itp), EC 3.6.1.8
   H2O + ITP => H+ + IMP + Diphosphate  (cytosol)
   Genes: WP_055590809.1

20. Cytosine deaminase, EC 3.5.4.1
   Cytosine + H+ + H2O => Ammonium + Uracil  (cytosol)
   Genes: WP_055589796.1 or WP_079062816.1

21. Pyrimidine oxygenase
   H+ + NADH + O2 + Uracil => NAD+ + Ureidoacrylate peracid  (cytosol)
   Genes: WP_055588460.1 and WP_055589316.1

22. Peroxyureidoacrylate hydrolase, EC 3.5.1.110
   H2O + Ureidoacrylate peracid => Carbamate + H+ + Peroxyaminoacrylate  (cytosol)
   Genes: WP_055587151.1

23. Carbamate deaminase, EC 4.2.1.104
   Carbamate + 2 H+ => CO2 + Ammonium  (cytosol)
   Genes: none (spontaneous)

24. Peroxyaminoacrylate reductase
   NADH + Peroxyaminoacrylate => 3-Aminoacrylate + H2O + NAD+  (cytosol)
   Genes: WP_055586835.1 or WP_055589063.1

25. 3-aminoacrylate hydrolase, EC 3.5.1.-
   3-Aminoacrylate + H+ + H2O => Malonate semialdehyde + Ammonium  (cytosol)
   Genes: WP_055589525.1 or WP_079063033.1

26. Uracil phosphoribosyltransferase, EC 2.4.2.9
   5-Phospho-alpha-D-ribose 1-diphosphate + Uracil => Diphosphate + UMP  (cytosol)
   Genes: WP_055586238.1 or WP_055588804.1

27. 5'-nucleotidase (UMP), EC 3.1.3.5
   H2O + UMP => Phosphate + Uridine  (cytosol)
   Genes: WP_055585586.1 or WP_055590180.1 or WP_055590672.1

28. Uridine kinase  ATPUridine, EC 2.7.1.48
   ATP + Uridine => ADP + H+ + UMP  (cytosol)
   Genes: WP_079063194.1

29. UMP kinase, EC 2.7.4.4
   ATP + UMP <=> ADP + UDP  (cytosol)
   Genes: WP_055590295.1 or WP_055590552.1

30. Uridine kinase (GTP:Uridine), EC 2.7.1.48
   GTP + Uridine => GDP + H+ + UMP  (cytosol)
   Genes: WP_079063194.1

31. Cytidylate kinase (CMP), EC 2.7.4.25
   ATP + CMP <=> ADP + CDP  (cytosol)
   Genes: WP_055590552.1

32. Nucleoside-diphosphate kinase (ATP:CDP), EC 2.7.4.6
   ATP + CDP <=> ADP + CTP  (cytosol)
   Genes: WP_055588374.1

33. Nucleoside-triphosphatase (CTP), EC 3.6.1.5
   CTP + H2O => CDP + H+ + Phosphate  (cytosol)
   Genes: WP_055585254.1 or WP_055591390.1

34. Ribonucleoside-diphosphate reductase (CDP), EC 1.17.4.1
   CDP + Reduced thioredoxin => DCDP + H2O + Oxidized thioredoxin  (cytosol)
   Genes: WP_055584993.1 or WP_055587139.1 or WP_055591365.1 or (WP_055585494.1 and WP_055585500.1)

35. Cytidylate kinase (dCMP), EC 2.7.4.25
   ATP + DCMP <=> ADP + DCDP  (cytosol)
   Genes: WP_055590552.1

36. Nucleoside-diphosphate kinase (ATP:dCDP), EC 2.7.4.6
   ATP + DCDP <=> ADP + DCTP  (cytosol)
   Genes: WP_055588374.1

37. DCTP deaminase, EC 3.5.4.13
   DCTP + H+ + H2O => DUTP + Ammonium  (cytosol)
   Genes: WP_055587391.1

38. DUTP diphosphatase, EC 3.6.1.23
   DUTP + H2O => DUMP + H+ + Diphosphate  (cytosol)
   Genes: WP_055589986.1 or WP_055591261.1

39. 5'-nucleotidase (dUMP), EC 3.1.3.89
   DUMP + H2O => Deoxyuridine + Phosphate  (cytosol)
   Genes: WP_055585586.1 or WP_055590180.1 or WP_055590672.1

40. Deoxyuridine kinase (ATP:Deoxyuridine), EC 2.7.1.21
   ATP + Deoxyuridine => ADP + DUMP + H+  (cytosol)
   Genes: WP_055585907.1

41. Thymidylate synthase, EC 2.1.1.45
   DUMP + 5,10-Methylenetetrahydrofolate => 7,8-Dihydrofolate + DTMP  (cytosol)
   Genes: WP_055589877.1

42. DTMP kinase, EC 2.7.4.9
   ATP + DTMP <=> ADP + DTDP  (cytosol)
   Genes: WP_079062954.1 or WP_079063067.1

43. Nucleoside-diphosphate kinase (ATP:dTDP), EC 2.7.4.6
   ATP + DTDP <=> ADP + DTTP  (cytosol)
   Genes: WP_055588374.1

44. Nucleoside triphosphate pyrophosphorylase (dttp), EC 3.6.1.19
   DTTP + H2O => DTMP + H+ + Diphosphate  (cytosol)
   Genes: WP_055589986.1 or WP_055591261.1

45. 5'-nucleotidase (dTMP), EC 3.1.3.89
   DTMP + H2O => Phosphate + Thymidine  (cytosol)
   Genes: WP_055585586.1 or WP_055590180.1 or WP_055590672.1

46. Thymidine kinase (ATP:thymidine), EC 2.7.1.21
   ATP + Thymidine => ADP + DTMP + H+  (cytosol)
   Genes: WP_055585907.1

47. Thymidine phosphorylase, EC 2.4.2.4
   Phosphate + Thymidine <=> 2-Deoxy-D-ribose 1-phosphate + Thymine  (cytosol)
   Genes: WP_055588890.1

48. Purine-nucleoside phosphorylase (Deoxyadenosine), EC 2.4.2.1
   Deoxyadenosine + Phosphate <=> 2-Deoxy-D-ribose 1-phosphate + Adenine  (cytosol)
   Genes: WP_055587924.1

49. Purine-nucleoside phosphorylase (Deoxyguanosine), EC 2.4.2.4
   Deoxyguanosine + Phosphate <=> 2-Deoxy-D-ribose 1-phosphate + Guanine  (cytosol)
   Genes: WP_055587924.1

50. Purine-nucleoside phosphorylase (Deoxyinosine), EC 2.4.2.4
   Deoxyinosine + Phosphate <=> 2-Deoxy-D-ribose 1-phosphate + Hypoxanthine  (cytosol)
   Genes: WP_055587924.1

51. Hypoxanthine dehydrogenase, EC 1.17.1.4
   H2O + Hypoxanthine + NAD+ => H+ + NADH + Xanthine  (cytosol)
   Genes: WP_055589740.1 or WP_063796077.1

52. Purine-nucleoside phosphorylase (Xanthosine), EC 2.4.2.1
   Phosphate + Xanthosine <=> Alpha-D-Ribose 1-phosphate + Xanthine  (cytosol)
   Genes: WP_055587924.1

53. Purine-nucleoside phosphorylase (Adenosine), EC 2.4.2.1
   Adenosine + Phosphate <=> Adenine + Alpha-D-Ribose 1-phosphate  (cytosol)
   Genes: WP_055587924.1

54. Adenine phosphoribosyltransferase, EC 2.4.2.8
   Adenine + 5-Phospho-alpha-D-ribose 1-diphosphate => AMP + Diphosphate  (cytosol)
   Genes: WP_055588333.1

55. Purine-nucleoside phosphorylase (Guanosine), EC 2.4.2.15
   Guanosine + Phosphate <=> Guanine + Alpha-D-Ribose 1-phosphate  (cytosol)
   Genes: WP_055587924.1

56. Guanine deaminase, EC 3.5.4.3
   Guanine + H+ + H2O => Ammonium + Xanthine  (cytosol)
   Genes: WP_055589214.1 or WP_055589936.1

57. Xanthine dehydrogenase, EC 1.17.1.4
   H2O + NAD+ + Xanthine => H+ + NADH + Urate  (cytosol)
   Genes: WP_055589740.1 or WP_063796077.1

58. Purine-nucleoside phosphorylase (Inosine), EC 2.4.2.15
   Inosine + Phosphate <=> Hypoxanthine + Alpha-D-Ribose 1-phosphate  (cytosol)
   Genes: WP_055587924.1

59. Hypoxanthine phosphoribosyltransferase (Hypoxanthine), EC 2.4.2.8
   Hypoxanthine + 5-Phospho-alpha-D-ribose 1-diphosphate => IMP + Diphosphate  (cytosol)
   Genes: WP_055588495.1

60. Nucleoside-diphosphate kinase (ATP:dUDP), EC 2.7.4.6
   ATP + DUDP <=> ADP + DUTP  (cytosol)
   Genes: WP_055588374.1

61. Nucleoside triphosphate pyrophosphorylase (dctp), EC 3.6.1.65
   DCTP + H2O => DCMP + H+ + Diphosphate  (cytosol)
   Genes: WP_055585769.1 or WP_055589986.1 or WP_055591261.1

62. 5'-nucleotidase (dCMP), EC 3.1.3.89
   DCMP + H2O => Deoxycytidine + Phosphate  (cytosol)
   Genes: WP_055590672.1

63. Deoxycytidine deaminase, EC 3.5.4.5
   Deoxycytidine + H+ + H2O => Deoxyuridine + Ammonium  (cytosol)

64. Nucleoside triphosphate pyrophosphorylase (ctp), EC 3.6.1.8
   CTP + H2O => CMP + H+ + Diphosphate  (cytosol)
   Genes: WP_055585769.1 or WP_055589986.1 or WP_055591261.1

65. Diguanylate cyclase
   2 GTP => 2 Diphosphate + Cyclic diguanosine monophosphate  (cytosol)
   Genes: WP_055586548.1 or WP_055591471.1 or WP_079062967.1 or WP_079063054.1 or WP_079063330.1 or WP_079063356.1

66. GTP diphosphohydrolase, EC 3.6.1.5
   GTP + 2 H2O => GMP + 2 H+ + 2 Phosphate  (cytosol)
   Genes: WP_055588334.1

67. Guanylate kinase (GMP:ATP), EC 2.7.4.8
   ATP + GMP <=> ADP + GDP  (cytosol)
   Genes: WP_055591511.1

68. 5'-nucleotidase (GMP), EC 3.1.3.5
   GMP + H2O => Guanosine + Phosphate  (cytosol)
   Genes: WP_055590672.1

69. GTP amine hydrolysis (spontaneous)
   GTP + H+ + H2O => Ammonium + XTP  (cytosol)
   Genes: none (spontaneous)

70. Nucleoside triphosphate pyrophosphorylase (xtp), EC 3.6.1.66
   H2O + XTP => H+ + Diphosphate + Xanthosine 5'-phosphate  (cytosol)
   Genes: WP_055590809.1

71. 5'-nucleotidase (XMP), EC 3.1.3.5
   H2O + Xanthosine 5'-phosphate => Phosphate + Xanthosine  (cytosol)
   Genes: WP_055590672.1

72. Guanylate cyclase, EC 4.6.1.2
   GTP => 3',5'-Cyclic GMP + Diphosphate  (cytosol)
   Genes: WP_055589495.1

73. 3',5'-cyclic-nucleotide phosphodiesterase, EC 3.1.4.35
   3',5'-Cyclic GMP + H2O => GMP + H+  (cytosol)
   Genes: WP_055589673.1

74. Linear diguanylate phosphodiesterase
   H2O + 5-Phosphoguanylyl(3->5)guanosine => 2 GMP + H+  (cytosol)

75. Nucleoside-diphosphate kinase (ATP:GDP), EC 2.7.4.6
   ATP + GDP <=> ADP + GTP  (cytosol)
   Genes: WP_055588374.1

76. Nucleoside-diphosphate kinase (ATP:UDP), EC 2.7.4.6
   ATP + UDP <=> ADP + UTP  (cytosol)
   Genes: WP_055588374.1

77. Nucleoside triphosphate pyrophosphorylase (utp), EC 3.6.1.8
   H2O + UTP => H+ + Diphosphate + UMP  (cytosol)
   Genes: WP_055589986.1

78. Ribonucleoside-triphosphate reductase (UTP) (flavodoxin)
   UTP + Flavodoxin (reduced) - obsolete => DUTP + H2O + Flavodoxin (oxidized) - obsolete  (cytosol)

79. Nicotinate-nucleotide adenylyltransferase, EC 2.7.7.18
   ATP + H+ + Nicotinate D-ribonucleotide <=> Deamino-NAD+ + Diphosphate  (cytosol)
   Genes: WP_055588516.1

80. 5'-nucleotidase (XMP), EC 3.1.3.5
   H2O + Xanthosine 5'-phosphate => Phosphate + Xanthosine  (periplasm)
   Genes: WP_079062809.1

81. 5'-nucleotidase (IMP), EC 3.1.3.5
   H2O + IMP => Inosine + Phosphate  (periplasm)
   Genes: WP_079062809.1

82. 5'-nucleotidase (UMP), EC 3.1.3.5
   H2O + UMP => Phosphate + Uridine  (periplasm)
   Genes: WP_079062809.1

83. 5'-nucleotidase (dCMP), EC 3.1.3.89
   DCMP + H2O => Deoxycytidine + Phosphate  (periplasm)
   Genes: WP_079062809.1

84. 5'-nucleotidase (CMP), EC 3.1.3.91
   CMP + H2O => Cytidine + Phosphate  (cytosol)
   Genes: WP_055590672.1

85. Cytidine deaminase, EC 3.5.4.5
   Cytidine + H+ + H2O => Ammonium + Uridine  (cytosol)
   Genes: WP_055588889.1

86. Cytidine kinase (GTP), EC 2.7.1.48
   Cytidine + GTP => CMP + GDP + H+  (cytosol)
   Genes: WP_079063194.1

87. 5'-nucleotidase (CMP), EC 3.1.3.91
   CMP + H2O => Cytidine + Phosphate  (periplasm)
   Genes: WP_079062809.1

88. 5'-nucleotidase (dTMP), EC 3.1.3.89
   DTMP + H2O => Phosphate + Thymidine  (periplasm)
   Genes: WP_079062809.1

89. 5'-nucleotidase (dAMP), EC 3.1.3.89
   DAMP + H2O => Deoxyadenosine + Phosphate  (periplasm)
   Genes: WP_079062809.1

90. 5'-nucleotidase (AMP), EC 3.1.3.5
   AMP + H2O => Adenosine + Phosphate  (cytosol)
   Genes: WP_055590672.1

91. Adenosine deaminase, EC 3.5.4.4
   Adenosine + H+ + H2O => Inosine + Ammonium  (cytosol)
   Genes: WP_055587200.1 or WP_055589484.1 or WP_055591237.1

92. Adenosine kinase, EC 2.7.1.74
   Adenosine + ATP => ADP + AMP + H+  (cytosol)
   Genes: WP_055585121.1 or WP_055587165.1

93. 5'-nucleotidase (AMP), EC 3.1.3.5
   AMP + H2O => Adenosine + Phosphate  (periplasm)
   Genes: WP_079062809.1

94. 5'-nucleotidase (dGMP), EC 3.1.3.89
   DGMP + H2O => Deoxyguanosine + Phosphate  (periplasm)
   Genes: WP_079062809.1

95. 5'-nucleotidase (GMP), EC 3.1.3.5
   GMP + H2O => Guanosine + Phosphate  (periplasm)
   Genes: WP_079062809.1

96. Nucleoside-triphosphatase (GTP), EC 3.6.5.6
   GTP + H2O => GDP + H+ + Phosphate  (cytosol)
   Genes: WP_055585254.1 or WP_055591390.1

97. Nucleoside triphosphate pyrophosphorylase (gtp), EC 3.6.1.8
   GTP + H2O => GMP + H+ + Diphosphate  (cytosol)
   Genes: WP_055588867.1 or WP_055589986.1

98. Nucleoside triphosphate pyrophosphorylase (atp), EC 3.6.1.8
   ATP + H2O => AMP + H+ + Diphosphate  (cytosol)
   Genes: WP_055589986.1

99. Nucleoside triphosphate tripolyhydrolase
   GTP + H2O => Guanosine + Inorganic triphosphate  (cytosol)
   Genes: WP_055586534.1

100. Ribonucleoside-diphosphate reductase (ADP), EC 1.17.4.1
   ADP + Reduced thioredoxin => DADP + H2O + Oxidized thioredoxin  (cytosol)
   Genes: WP_055584993.1 or WP_055587139.1 or WP_055591365.1 or (WP_055585494.1 and WP_055585500.1)

101. Deoxyadenylate kinase, EC 2.7.4.3
   ATP + DAMP <=> ADP + DADP  (cytosol)
   Genes: WP_055585121.1 or WP_079062974.1

102. Nucleoside-diphosphate kinase (ATP:dADP), EC 2.7.4.6
   ATP + DADP <=> ADP + DATP  (cytosol)
   Genes: WP_055588374.1

103. Nucleoside triphosphate pyrophosphorylase (datp), EC 3.6.1.19
   DATP + H2O => DAMP + H+ + Diphosphate  (cytosol)
   Genes: WP_055589986.1

104. 5'-nucleotidase (dAMP), EC 3.1.3.89
   DAMP + H2O => Deoxyadenosine + Phosphate  (cytosol)
   Genes: WP_055590672.1

105. Deoxyadenosine deaminase, EC 3.5.4.4
   Deoxyadenosine + H+ + H2O => Deoxyinosine + Ammonium  (cytosol)
   Genes: WP_055587200.1 or WP_055591237.1

106. Ribonucleoside-diphosphate reductase (GDP), EC 1.17.4.1
   GDP + Reduced thioredoxin => DGDP + H2O + Oxidized thioredoxin  (cytosol)
   Genes: WP_055584993.1 or WP_055587139.1 or WP_055591365.1 or (WP_055585494.1 and WP_055585500.1)

107. Deoxyguanylate kinase (dGMP:ATP), EC 2.7.4.8
   ATP + DGMP <=> ADP + DGDP  (cytosol)
   Genes: WP_055591511.1

108. Nucleoside-diphosphate kinase (ATP:dGDP), EC 2.7.4.6
   ATP + DGDP <=> ADP + DGTP  (cytosol)
   Genes: WP_055588374.1

109. Nucleoside triphosphate pyrophosphorylase (dgtp), EC 3.6.1.19
   DGTP + H2O => DGMP + H+ + Diphosphate  (cytosol)
   Genes: WP_055588867.1 or WP_055589986.1

110. 5'-nucleotidase (dGMP), EC 3.1.3.89
   DGMP + H2O => Deoxyguanosine + Phosphate  (cytosol)
   Genes: WP_055590672.1

111. Nucleoside triphosphate tripolyhydrolase, EC 3.1.5.1
   DGTP + H2O => Deoxyguanosine + Inorganic triphosphate  (cytosol)
   Genes: WP_055586534.1

112. Ribonucleoside-diphosphate reductase (UDP), EC 1.17.4.1
   Reduced thioredoxin + UDP => DUDP + H2O + Oxidized thioredoxin  (cytosol)
   Genes: WP_055584993.1 or WP_055587139.1 or WP_055591365.1 or (WP_055585494.1 and WP_055585500.1)

Subsystem: Nucleotide Salvage Pathway